# Methane metabolism - Kocuria varians
KEGG pathway kvr00680
Organism: Kocuria varians (Prokaryotes > Bacteria > Actinomycetota > Kocuria)
Derived from the reference map by orthology, which does not show that the pathway is active here.
Class: Metabolism > Energy metabolism

Serine biosynthesis, glycerate-3P => serine (module M00020, complete in this genome):
1. 3-Phospho-D-glycerate => 3-Phosphonooxypyruvate. 3-Phospho-D-glycerate + NAD+ <=> 3-Phosphonooxypyruvate + NADH + H+ (R01513, EC 1.1.1.95). Catalysed by D-3-phosphoglycerate dehydrogenase / 2-oxoglutarate reductase: serA (CIB50_0000984).
2. 3-Phosphonooxypyruvate => O-Phospho-L-serine. O-Phospho-L-serine + 2-Oxoglutarate <=> 3-Phosphonooxypyruvate + L-Glutamate (R04173, EC 2.6.1.52). Catalysed by phosphoserine aminotransferase: serC (CIB50_0001267).
3. O-Phospho-L-serine => L-Serine. O-Phospho-L-serine + H2O <=> L-Serine + Orthophosphate (R00582, EC 3.1.3.3). Catalysed by phosphoserine phosphatase: serB2 (CIB50_0001883).

Formaldehyde assimilation, ribulose monophosphate pathway (module M00345, partly present):
1. D-Ribulose 5-phosphate + Formaldehyde => D-arabino-Hex-3-ulose 6-phosphate. Reaction R05338. No gene is listed for this step.
2. D-arabino-Hex-3-ulose 6-phosphate => D-Fructose 6-phosphate. Reaction R05339. No gene is listed for this step.
3. D-Fructose 6-phosphate => D-Fructose 1,6-bisphosphate. ATP + D-Fructose 6-phosphate <=> ADP + D-Fructose 1,6-bisphosphate (R00756, EC 2.7.1.11). Catalysed by ATP-dependent phosphofructokinase / diphosphate-dependent phosphofructokinase: pfp (CIB50_0000112).
4. D-Fructose 1,6-bisphosphate <=> D-Glyceraldehyde 3-phosphate. D-Fructose 1,6-bisphosphate <=> Glycerone phosphate + D-Glyceraldehyde 3-phosphate (R01068, EC 4.1.2.13). Catalysed by fructose-bisphosphate aldolase, class II: fba (CIB50_0000507).

Further reactions:
  Glycine => L-Serine. 5,10-Methylenetetrahydrofolate + Glycine + H2O <=> Tetrahydrofolate + L-Serine (R00945, EC 2.1.2.1). Catalysed by glycine hydroxymethyltransferase: glyA1 (CIB50_0001296).
  L-Serine => Hydroxypyruvate. L-Serine + Glyoxylate <=> Hydroxypyruvate + Glycine (R00588, EC 2.6.1.45). Catalysed by alanine-glyoxylate transaminase / serine-glyoxylate transaminase / serine-pyruvate transaminase: pucG (CIB50_0001064).
  2-Phospho-D-glycerate <=> Phosphoenolpyruvate. 2-Phospho-D-glycerate <=> Phosphoenolpyruvate + H2O (R00658, EC 4.2.1.11). Catalysed by enolase 1/2/3: eno (CIB50_0001317).
  Oxaloacetate => (S)-Malate. (S)-Malate + NAD+ <=> Oxaloacetate + NADH + H+ (R00342, EC 1.1.1.37). Catalysed by malate dehydrogenase: mdh (CIB50_0002358).
  Acetate <=> Acetyl phosphate. ATP + Acetate <=> ADP + Acetyl phosphate (R00315, EC 2.7.2.1). Catalysed by acetate kinase: ackA (CIB50_0000558).
  Acetyl phosphate <=> Acetyl-CoA. Acetyl-CoA + Orthophosphate <=> CoA + Acetyl phosphate (R00230, EC 2.3.1.8). Catalysed by phosphate acetyltransferase: pta (CIB50_0000557).
  Acetate <=> Acetyl-CoA. ATP + Acetate + CoA <=> AMP + Diphosphate + Acetyl-CoA (R00235, EC 6.2.1.1). Catalysed by acetyl-CoA synthetase: acsA_1 (CIB50_0000238), acsA_2 (CIB50_0000439), acsA_3 (CIB50_0000518).
  (2R)-3-Sulfolactate => 3-Sulfopyruvate. (2R)-3-Sulfolactate + NAD+ <=> 3-Sulfopyruvate + NADH + H+ (R07136, EC 1.1.1.37). Catalysed by malate dehydrogenase: mdh.
  D-Fructose 1,6-bisphosphate => D-Fructose 6-phosphate. D-Fructose 1,6-bisphosphate + H2O <=> D-Fructose 6-phosphate + Orthophosphate (R00762, EC 3.1.3.11). Catalysed by fructose-1,6-bisphosphatase II: glpX (CIB50_0001348).
  L-Serine => 5,10-Methylenetetrahydromethanopterin. L-Serine + 5,6,7,8-Tetrahydromethanopterin <=> 5,10-Methylenetetrahydromethanopterin + Glycine + H2O (R09099, EC 2.1.2.1). Catalysed by glycine hydroxymethyltransferase: glyA1.
  2-Phospho-D-glycerate <=> 3-Phospho-D-glycerate (R01518, EC 5.4.2.11). Catalysed by 2,3-bisphosphoglycerate-dependent phosphoglycerate mutase: gpmA_2 (CIB50_0001213).
  Formate => CO2. Formate + NAD+ <=> H+ + CO2 + NADH (R00519, EC 1.17.1.9). Catalysed by formate dehydrogenase major subunit: fdhA_2 (CIB50_0002377), fdhA_3 (CIB50_0002378); formate dehydrogenase iron-sulfur subunit: fdnH (CIB50_0002376).
  Formaldehyde => Formate. Formaldehyde + NAD+ + H2O <=> Formate + NADH + H+ (R00604, EC 1.2.1.46). Catalysed by glutathione-independent formaldehyde dehydrogenase: fdm_3 (CIB50_0000870), fdm_1 (CIB50_0000566).

Modules complete in this genome:
  Serine biosynthesis, glycerate-3P => serine (M00020)
